Homologous recombination - Pseudarthrobacter sp. NIBRBAC000502771
KEGG pathway psni03440
Organism: Pseudarthrobacter sp. NIBRBAC000502771 (Prokaryotes > Bacteria > Actinomycetota > Pseudarthrobacter)
Projected from a reference pathway through KEGG orthologs, so not all of it need apply to this organism.
Class: Genetic Information Processing > Replication and repair

Homologous recombination (HR) is essential for the accurate repair of DNA double-strand breaks (DSBs), potentially lethal lesions. HR takes place in the late S-G2 phase of the cell cycle and involves the generation of a single-stranded region of DNA, followed by strand invasion, formation of a Holliday junction, DNA synthesis using the intact strand as a template, branch migration and resolution. It is investigated that RecA/Rad51 family proteins play a central role. The breast cancer susceptibility protein Brca2 and the RecQ helicase BLM (Bloom syndrome mutated) are tumor suppressors that maintain genome integrity, at least in part, through HR.

## Genes
- NIBR502771_02090: single-stranded DNA-binding protein [K03111]
- NIBR502771_05535: single-stranded DNA-binding protein [K03111]
- NIBR502771_13545: single-stranded DNA-binding protein [K03111]
- ssb (NIBR502771_15965): single-stranded DNA-binding protein [K03111]
- NIBR502771_16405: single-stranded DNA-binding protein [K03111]
- recF (NIBR502771_05245): DNA replication/repair protein RecF [K03629]
- recO (NIBR502771_14655): DNA repair protein RecO [K03584]
- recR (NIBR502771_01935): recombination protein RecR [K06187]
- recA (NIBR502771_18365): recombinase RecA [K03553]
- polA (NIBR502771_15450): DNA polymerase I [K02335; EC 2.7.7.7]
- ruvA (NIBR502771_14290): Holliday junction branch migration protein RuvA [K03550]
- ruvB (NIBR502771_14295): Holliday junction branch migration DNA helicase RuvB [K03551; EC 5.6.2.4]
- ruvC (NIBR502771_14285): crossover junction endodeoxyribonuclease RuvC [K01159; EC 3.1.21.10]
- NIBR502771_13120: ATP-dependent DNA helicase RecG [K03655; EC 5.6.2.4]
- dnaE (NIBR502771_17625): DNA polymerase III subunit alpha [K02337; EC 2.7.7.7]
- NIBR502771_05255: DNA polymerase III subunit beta [K02338; EC 2.7.7.7]
- NIBR502771_01930: DNA polymerase III subunit gamma and tau [K02343; EC 2.7.7.7]
- holA (NIBR502771_14565): DNA polymerase III subunit delta [K02340; EC 2.7.7.7]
- NIBR502771_01180: DNA polymerase III subunit delta' [K02341; EC 2.7.7.7]
- NIBR502771_11840: 3'-5' exonuclease [K02342; EC 2.7.7.7]
- NIBR502771_14495: primosomal protein N' [K04066; EC 5.6.2.4]
